A KEGG organism pathway
Organism: Nocardioides daphniae (Prokaryotes > Bacteria > Actinomycetota > Nocardioides)
Projected from a reference pathway through KEGG orthologs, so not all of it need apply to this organism.

[Reactions]
UDP-glucose <=> UDP-glucuronate. UDP-glucose + H2O + 2 NAD+ <=> UDP-glucuronate + 2 NADH + 2 H+ (R00286, EC 1.1.1.22). Catalysed by UDPglucose 6-dehydrogenase: E2C04_01240.
D-Glucose 1-phosphate => UDP-glucose. UTP + D-Glucose 1-phosphate <=> Diphosphate + UDP-glucose (R00289, EC 2.7.7.9). Catalysed by UTP--glucose-1-phosphate uridylyltransferase: E2C04_14715.
2-Dehydro-3-deoxy-D-gluconate <=> (4S)-4,6-Dihydroxy-2,5-dioxohexanoate. 2-Dehydro-3-deoxy-D-gluconate + NAD+ <=> (4S)-4,6-Dihydroxy-2,5-dioxohexanoate + NADH + H+ (R01542, EC 1.1.1.127). Catalysed by 2-dehydro-3-deoxy-D-gluconate 5-dehydrogenase: E2C04_03265.

Name of this pathway: Pentose and glucuronate interconversions - Nocardioides daphniae
KEGG pathway ndp00040
Class: Metabolism > Carbohydrate metabolism
